XMP biosynthesis via de novo pathway in Catenaria anguillulae PL171

Class: Purine metabolism. Proteins placed by automatic annotation (unreviewed entries).

Sub-pathway: XMP from IMP
Step 1 of 1: IMP dehydrogenase (EC 1.1.1.205). Genes: BCR44DRAFT_42693 (A0A1Y2HFT7)
  IMP + NAD(+) + H2O = XMP + NADH + H(+) [RHEA:11708]
